Organism: Actinidia chinensis
Source: MapMan bin assignment (PLAZA 5.0)

Genes assigned to this bin (1):
- Actinidia15052

MapMan bin: Multi-process regulation > phosphatidylinositol and inositol phosphate system > biosynthesis > phosphatidylinositol kinase activities > phosphatidylinositol 3-kinase (VPS34)
Identifier: 27.5.1.4.1
Parent bin: Multi-process regulation > phosphatidylinositol and inositol phosphate system > biosynthesis > phosphatidylinositol kinase activities
